Pectin degradation in Alternaria burnsii

Class: Glycan metabolism. Proteins placed by automatic annotation (unreviewed entries).

Sub-pathway: 2-dehydro-3-deoxy-D-gluconate from pectin
Step 1 of 5: pectinesterase (EC 3.1.1.11). Genes: GT037_009545 (A0A8H7B020), GT037_002080 (A0A8H7BA36), GT037_001138 (A0A8H7EK81)
  [(1->4)-alpha-D-galacturonosyl methyl ester](n) + n H2O = [(1->4)-alpha-D-galacturonosyl](n) + n methanol + n H(+) [RHEA:22380]

Not placed at a step:
Other members. Genes: GT037_007378 (A0A8H7B4W0)
